Organism: Homo sapiens
Evidence: text mining, prediction, high-throughput screens or automatic expansion of pathway diagrams; not curated as such by hand

Text-mined or predicted regulation:
1. Transcription factors without a cited paper, each regulates transcription of [this gene product]: CEBPA, EGR1, ETS1, FOXA1, GATA3, MITF, TFAP2C [PAZAR, DoRothEA confidence D]; TGIF2 [ReMap, DoRothEA confidence D]

Target: WDSUB1
Identifier: Q8N9V3
Protein name: WD repeat, SAM and U-box domain-containing protein 1